# Basal transcription factors - Stygiolobus caldivivus
KEGG pathway csty03022
Organism: Stygiolobus caldivivus (Prokaryotes > Archaea > Thermoproteota > Stygiolobus)
Genes are placed on KEGG's reference pathway by orthology. The organism may not use every step.
Class: Genetic Information Processing > Transcription

[Genes]
* tfb (KN1_20430): transcription initiation factor IIB [K03124]
* KN1_24600: transcription initiation factor IIB 2 [K03124]
* KN1_24550: TATA-box-binding protein [K03120]
* KN1_18980: transcription factor [K03136]
* KN1_07540: DEAD/DEAH box helicase [K10844; EC 5.6.2.3]
